CESA8
Organism: Oryza sativa Japonica Group
Protein name: Probable cellulose synthase A catalytic subunit 8 [UDP-forming]

Ligands in cell-cell communication lists:
1. EXPA10 (Expansin-A10): listed by PlantPhoneDB; from orthologs
2. Os09g0494200: listed by PlantPhoneDB; from orthologs
3. Os09g0533900 (Endoglucanase 24): listed by PlantPhoneDB; from orthologs